Organism: Anthoceros agrestis
Source: MapMan bin assignment (PLAZA 5.0)

Genes assigned to this bin (1):
- AagrBONN_evm.TU.Sc2ySwM_362.1591

MapMan bin: Multi-process regulation > phosphatidylinositol and inositol phosphate system > biosynthesis > inositol phosphate kinase activities > inositol trisphosphate kinase (ITPK4)
Identifier: 27.5.1.5.4
Parent bin: Multi-process regulation > phosphatidylinositol and inositol phosphate system > biosynthesis > inositol phosphate kinase activities
